UDP-alpha-D-xylose biosynthesis in Desulfonema ishimotonii

Class: Nucleotide-sugar biosynthesis. Proteins placed by automatic annotation (unreviewed entries).

Other members. Genes: DENIS_1100 (A0A401FT61), DENIS_1898 (A0A401FVF7), DENIS_2658 (A0A401FXM0)
